Organism: Colletotrichum sublineola. Proteins placed by automatic annotation (unreviewed entries).

Sub-pathway: L-threonine from L-aspartate
Step 2 of 5: aspartate-semialdehyde dehydrogenase (EC 1.2.1.11). Genes: CSUB01_02057 (A0A066XHP3)
  L-aspartate 4-semialdehyde + phosphate + NADP(+) = 4-phospho-L-aspartate + NADPH + H(+) [RHEA:24284]
Step 3 of 5: homoserine dehydrogenase (EC 1.1.1.3). Genes: CSUB01_08230 (A0A066XPZ3)
  L-homoserine + NADP(+) = L-aspartate 4-semialdehyde + NADPH + H(+) [RHEA:15761]
Step 4 of 5: homoserine kinase (EC 2.7.1.39). Genes: CSUB01_11176 (A0A066XS79)
  L-homoserine + ATP = O-phospho-L-homoserine + ADP + H(+) [RHEA:13985]
Step 5 of 5: threonine synthase (EC 4.2.3.1). Genes: CSUB01_06412 (A0A066X4Z5)
  O-phospho-L-homoserine + H2O = L-threonine + phosphate [RHEA:10840]

Pathway: L-threonine biosynthesis (amino-acid biosynthesis) in Colletotrichum sublineola.
